Organism: Chryseobacterium panacisoli. Proteins placed by automatic annotation (unreviewed entries).

Sub-pathway: glutaryl-CoA from L-lysine
Step 6 of 6: dihydrolipoyllysine-residue succinyltransferase (EC 2.3.1.61). Genes: odhB (FW781_02565, A0A5D8ZVD5)
  N(6)-[(R)-dihydrolipoyl]-L-lysyl-[protein] + succinyl-CoA = N(6)-[(R)-S(8)-succinyldihydrolipoyl]-L-lysyl-[protein] + CoA [RHEA:15213]

Pathway: L-lysine degradation via saccharopine pathway (amino-acid degradation) in Chryseobacterium panacisoli.
